A KEGG organism pathway
Organism: Desulfovibrio aminophilus (Prokaryotes > Bacteria > Thermodesulfobacteriota > Desulfovibrio)
Genes are placed on KEGG's reference pathway by orthology. The organism may not use every step.
Only part of this genome's gene assignments is listed here.

[Genes]
  rho (ACEB74_14980): transcription termination factor Rho [K03628]
  dnaK (ACEB74_16065): molecular chaperone DnaK [K04043]
  groL (ACEB74_15285): chaperonin GroEL [K04077; EC 5.6.1.7]

The pathway described above: RNA degradation - Desulfovibrio aminophilus
KEGG pathway dami03018
Class: Genetic Information Processing > Folding, sorting and degradation
